# Protein modification > phosphorylation > AGC protein kinase superfamily > protein kinase (MAST)

Organism: Spirodela polyrhiza
Source: MapMan bin assignment (PLAZA 5.0)

Genes assigned to this bin (4):
Spipo15G0032700, Spipo24G0004100, Spipo4G0066100, Spipo4G0066200

Identifier: 18.4.6.1
Parent bin: Protein modification > phosphorylation > AGC protein kinase superfamily
